CTP biosynthesis via salvage pathway in Chromobacterium violaceum

Class: Pyrimidine metabolism. Proteins placed by automatic annotation (unreviewed entries).

Sub-pathway: CTP from cytidine
Step 1 of 3: uridine/cytidine kinase (EC 2.7.1.48). Genes: udk (CBW21_09550, A0A1R0MJX0)
  uridine + ATP = UMP + ADP + H(+) [RHEA:16825]
  cytidine + ATP = CMP + ADP + H(+) [RHEA:24674]
